EMBL GEMs Mannheimia haemolytica M42548: Lysine metabolism
Organism: Mannheimia haemolytica M42548
6 reactions and 3 genes.
The model file names no subsystems; reactions are grouped by the subsystem or pathway that their identifiers have in BiGG, VMH, KEGG or MetaCyc, so a group may be only a fragment of its pathway.

- L-Lysine + O2 → CO2 + H+ + H2O + 5-Aminopentanamide in the cytosol. Lysine oxygenase (EC 1.13.12.2), no gene assigned.
- H2O + 5-Aminopentanamide → 5-Aminopentanoate + Ammonia in the cytosol. APENTAMAH (EC 3.5.1.30), no gene assigned.
- 2-Oxoglutarate + 5-Aminopentanoate ⇌ L-Glutamate + 5-Oxopentanoate in the cytosol. 5-aminopentanoate:2-oxoglutarate aminotransferase (EC 2.6.1.48), no gene assigned.
- H2O + NAD+ + 5-Oxopentanoate → 2 H+ + NADH + Glutarate in the cytosol. Glutarate-semialdehyde:NAD+ oxidoreductase (EC 1.2.1.20), encoded by CKG22_RS13360 [WP_006250007_1] or CKG22_RS02760 [WP_006250370_1].
- ATP + CoA + Glutarate → ADP + Phosphate + Glutaryl-CoA in the cytosol. Glutaryl-CoA synthetase (EC 6.2.1.6), encoded by sucD [WP_006249166_1].
- FAD + H+ + Glutaryl-CoA → Crotonoyl-CoA + CO2 + FADH2 in the cytosol. Glutaryl-CoA dehydrogenase (citosol) (EC 1.3.99.7), no gene assigned.

Genes: sucD, CKG22_RS13360, CKG22_RS02760